Organism: Solanum lycopersicum
Source: MapMan bin assignment (PLAZA 5.0)

Genes assigned to this bin (7):
- Solyc11g005150.3
- LOC101246675 (pollen-specific leucine-rich repeat extensin-like protein 3)
- Solyc09g082530.3
- LOC101247631 (leucine-rich repeat extensin-like protein 4)
- Solyc12g006980.2
- Solyc12g006973.1
- Solyc01g108900.4

MapMan bin: Cell wall organisation > cell wall proteins > hydroxyproline-rich glycoprotein activities > extensin activities > LRR-domain extensin
Identifier: 21.4.1.3.2
Parent bin: Cell wall organisation > cell wall proteins > hydroxyproline-rich glycoprotein activities > extensin activities
